MapMan bin: RNA processing > pre-mRNA splicing > spliceosome assembly and disassembly > RNA helicase activities > RNA helicase (Prp16)
Species: Arabidopsis thaliana
Database: MapMan bin assignment (PLAZA 5.0)
Identifier: 16.2.7.1.6
Parent bin: RNA processing > pre-mRNA splicing > spliceosome assembly and disassembly > RNA helicase activities

Genes assigned to this bin (1):
- EMB3011 (RNA helicase family protein)
